1940621.7 (emmamglass/ProbioticsAndWomensHealth): Drug metabolism - cytochrome P450
Organism: Pseudomonas alloputida
8 reactions and 27 genes.
The model file names no subsystems; reactions are grouped by the subsystem or pathway that their identifiers have in BiGG, VMH, KEGG or MetaCyc, so a group may be only a fragment of its pathway.
The model names genes by KEGG entries, such as cnc:CNE_1c17820. These are probably homologs, not this organism's own genes.

1. 2-phenyl-1,3-propanediol monocarbamate:NAD+ oxidoreductase (rxn11834_c), EC 1.1.1.1
   2-Phenyl-1,3-propanediol monocarbamate + NAD <-> 3-Carbamoyl-2-phenylpropionaldehyde + NADH + H+  (cytosol)
   Genes: cnc:CNE_1c17820 or bxe:Bxe_C1266 or ams:AMIS_46280 or esi:Exig_1536 or reh:H16_B1699 or ppu:PP_3839 or rpc:RPC_2107 or ppb:PPUBIRD1_3999 or ddl:Desdi_2924 or btw:BF38_4662 or bgl:bglu_2g14850

2. 4-hydroxy-5-phenyltetrahydro-1,3-oxazin-2-one:NAD+ oxidoreductase (rxn11838_c), EC 1.1.1.1
   4-Hydroxy-5-phenyltetrahydro-1,3-oxazin-2-one + NAD -> 5-Phenyl-1,3-oxazinane-2,4-dione + NADH + H+  (cytosol)
   Genes: cnc:CNE_1c17820 or bxe:Bxe_C1266 or ams:AMIS_46280 or esi:Exig_1536 or reh:H16_B1699 or ppu:PP_3839 or rpc:RPC_2107 or ppb:PPUBIRD1_3999 or ddl:Desdi_2924 or btw:BF38_4662 or bgl:bglu_2g14850

3. alcophosphamide:NAD+ oxidoreductase (rxn11809_c), EC 1.1.1.1
   Aldophosphamide + NADH + H+ <-> Alcophosphamide + NAD  (cytosol)
   Genes: cnc:CNE_1c17820 or bxe:Bxe_C1266 or ams:AMIS_46280 or esi:Exig_1536 or reh:H16_B1699 or ppu:PP_3839 or rpc:RPC_2107 or ppb:PPUBIRD1_3999 or ddl:Desdi_2924 or btw:BF38_4662 or bgl:bglu_2g14850

4. 4-Glutathionyl Cyclophosphamide Hydrolase (rxn11808_c), EC 2.5.1.18
   GSH + Aldophosphamide <-> 4-Glutathionyl cyclophosphamide + H2O  (cytosol)
   Genes: ppu:PP_1821 or ppu:PP_1894 or sjp:SJA_C1-19860 or ppx:T1E_3573 or ppu:PP_1347 or ppu:PP_0183 or ppf:Pput_2021 or paed:G5B38_10000 or calt:Cal6303_0328 or ppu:PP_2536 or ppu:PP_1162 or hoh:Hoch_1299 or rse:F504_955 or rei:IE4771_CH02449

5. Demethylcitalopram:Oxygen Oxidoreductase(Deaminating)(Flavin-Containing) (rxn12039_c), EC 1.4.3.4
   Demethylcitalopram + H2O + O2 -> Citalopram aldehyde + H2O2 + Methanamine  (cytosol)
   Genes: ppu:PP_4983

6. Citalopram:oxygen oxidoreductase(deaminating)(flavin-containing) (rxn12038_c), EC 1.4.3.4
   Citalopram + H2O + O2 <-> (CH3)2NH + H2O2 + Citalopram aldehyde  (cytosol)
   Genes: ppu:PP_4983

7. Didemethylcitalopram:Oxygen Oxidoreductase(Deaminating)(Flavin-Containing) (rxn11875_c), EC 1.4.3.4
   Didemethylcitalopram + H2O + O2 -> NH3 + H2O2 + Citalopram aldehyde  (cytosol)
   Genes: ppu:PP_4983

8. tamoxifen,NADPH:oxygen oxidoreductase (N-oxide-forming) (rxn11794_c), EC 1.14.13.8
   Tamoxifen + NADPH + O2 <-> Tamoxifen N-oxide + H2O + NADP  (cytosol)
   Genes: led:BBK82_01565

Genes: cnc:CNE_1c17820, bxe:Bxe_C1266, ams:AMIS_46280, esi:Exig_1536, reh:H16_B1699, ppu:PP_3839, rpc:RPC_2107, ppb:PPUBIRD1_3999, ddl:Desdi_2924, btw:BF38_4662, bgl:bglu_2g14850, ppu:PP_1821, ppu:PP_1894, sjp:SJA_C1-19860, ppx:T1E_3573, ppu:PP_1347, ppu:PP_0183, ppf:Pput_2021, paed:G5B38_10000, calt:Cal6303_0328, ppu:PP_2536, ppu:PP_1162, hoh:Hoch_1299, rse:F504_955, rei:IE4771_CH02449, ppu:PP_4983, led:BBK82_01565